MapMan bin: RNA biosynthesis > transcriptional regulation > transcription factor (GeBP)
Species: Zea mays
Database: MapMan bin assignment (MapMan store resource 537)
Identifier: 15.5.28
Parent bin: RNA biosynthesis > transcriptional regulation

Genes assigned to this bin (13):
LOC100193110, LOC100276272, LOC100275086, LOC100277066, LOC100272929, Zm00001d050599, LOC100278142, LOC100382800, LOC100275794, LOC100273696, LOC100191897, LOC100277696, LOC103637892
